CDP-diacylglycerol biosynthesis in Egibacter rhizosphaerae

Class: Phospholipid metabolism. Proteins placed by automatic annotation (unreviewed entries).

Sub-pathway: CDP-diacylglycerol from sn-glycerol 3-phosphate
Step 3 of 3: phosphatidate cytidylyltransferase (EC 2.7.7.41). Genes: ER308_04955 (A0A411YCQ5)
  a 1,2-diacyl-sn-glycero-3-phosphate + CTP + H(+) = a CDP-1,2-diacyl-sn-glycerol + diphosphate [RHEA:16229]
